Organism: Anaerovibrio slackiae. Proteins placed by automatic annotation (unreviewed entries).

Sub-pathway: L-cysteine from L-serine
Step 1 of 2: serine O-acetyltransferase (EC 2.3.1.30). Genes: cysE (FYJ84_10665, A0A6I2UD26)
  L-serine + acetyl-CoA = O-acetyl-L-serine + CoA [RHEA:24560]
Step 2 of 2: cysteine synthase (EC 2.5.1.47). Genes: cysK (FYJ84_06500, A0A6I2UAU2)
  O-acetyl-L-serine + hydrogen sulfide = L-cysteine + acetate [RHEA:14829]

Pathway: L-cysteine biosynthesis (amino-acid biosynthesis) in Anaerovibrio slackiae.
